Organism: Thalassolituus oleivorans MIL-1, genome GCF_000355675.1 (Gammaproteobacteria); 11 of 11 orthologous groups of one pathway present.

- MurA, UDP-N-acetylglucosamine enolpyruvyl transferase (COG0766; EC 2.5.1.7): TOL_RS14900 (WP_015488195.1, 420 aa)
- MurB, UDP-N-acetylmuramate dehydrogenase (COG0812; 1.3.1.98): TOL_RS09040 (WP_015487015.1, 335 aa)
- MurC, UDP-N-acetylmuramate-alanine ligase (COG0773; EC 6.3.2.8): TOL_RS03240 (WP_015485843.1, 462 aa), TOL_RS03895 (WP_041588679.1, 473 aa)
- MurD, UDP-N-acetylmuramoylalanine-D-glutamate ligase (COG0771; EC 6.3.2.9): TOL_RS03880 (WP_015485975.1, 450 aa)
- MurE, UDP-N-acetylmuramyl tripeptide synthase (COG0769; EC 6.3.2.13): TOL_RS03865 (WP_015485972.1, 489 aa)
- MurF, UDP-N-acetylmuramyl pentapeptide synthase (COG0770; EC 6.3.2.10): TOL_RS03870 (WP_015485973.1, 454 aa)
- Rfe, UDP-N-acetylmuramyl pentapeptide phosphotransferase/UDP-N-acetylglucosamine-1-phosphate transferase (COG0472; EC 2.7.8.13): TOL_RS03875 (WP_015485974.1, 360 aa)
- MurG, UDP-N-acetylglucosamine:LPS N-acetylglucosamine transferase (COG0707; EC 2.4.1.227): TOL_RS03890 (WP_015485977.1, 356 aa)
- MurI, Glutamate racemase (COG0796; EC 5.1.1.3): TOL_RS09790 (WP_015487160.1, 268 aa)
- DdlA, D-alanine-D-alanine ligase (COG1181; EC 6.3.2.4): TOL_RS03900 (WP_041588396.1, 308 aa)
- Alr, Alanine racemase (COG0787; EC 5.1.1.1): TOL_RS15975 (WP_015488407.1, 356 aa)

Pathway or system: Mureine biosynthesis.
